MapMan bin: External stimuli response > pathogen > pattern-triggered immunity (PTI) network
Species: Chenopodium quinoa
Database: MapMan bin assignment (MapMan store resource 546)
Identifier: 26.9.1
Parent bin: External stimuli response > pathogen
Child terms with annotated genes: External stimuli response > pathogen > pattern-triggered immunity (PTI) network > bacterial elicitor response (18); External stimuli response > pathogen > pattern-triggered immunity (PTI) network > fungal elicitor response (12); External stimuli response > pathogen > pattern-triggered immunity (PTI) network > nematode elicitor response (2)

External stimuli response > pathogen > pattern-triggered immunity (PTI) network > bacterial elicitor response (18):
aur62009567-ra, aur62041983-ra, aur62035433-ra, aur62035434-ra, aur62040458-ra, aur62030251-ra, aur62034381-ra, aur62022322-ra, aur62041012-ra, aur62009566-ra, aur62035721-ra, aur62001779-ra, aur62027590-ra, aur62001778-ra, aur62012945-ra, aur62041336-ra, aur62030252-ra, aur62041335-ra

External stimuli response > pathogen > pattern-triggered immunity (PTI) network > fungal elicitor response (12):
aur62005677-ra, aur62006327-ra, aur62008845-ra, aur62009116-ra, aur62025400-ra, aur62026365-ra, aur62027139-ra, aur62028878-ra, aur62036000-ra, aur62041620-ra, aur62042661-ra, aur62043966-ra

External stimuli response > pathogen > pattern-triggered immunity (PTI) network > nematode elicitor response (2):
- aur62008474-ra
- aur62021617-ra
